A KEGG organism pathway
Organism: Svornostia abyssi (Prokaryotes > Bacteria > Actinomycetota > Svornostia)
Projected from a reference pathway through KEGG orthologs, so not all of it need apply to this organism.

[Reactions]
* UDP-glucose <=> UDP-glucuronate. UDP-glucose + H2O + 2 NAD+ <=> UDP-glucuronate + 2 NADH + 2 H+ (R00286, EC 1.1.1.22). Catalysed by UDPglucose 6-dehydrogenase: LRS13_12150.
* beta-D-Glucuronoside => D-Glucuronate. H2O + beta-D-Glucuronoside <=> D-Glucuronate + Alcohol (R01478, EC 3.2.1.31). Catalysed by beta-glucuronidase: LRS13_02710, LRS13_10105.
* D-Glucose 1-phosphate => UDP-glucose. UTP + D-Glucose 1-phosphate <=> Diphosphate + UDP-glucose (R00289, EC 2.7.7.9). Catalysed by UTP--glucose-1-phosphate uridylyltransferase: LRS13_02265.
* 2,5-Dioxopentanoate => 2-Oxoglutarate. 2,5-Dioxopentanoate + NAD+ + H2O <=> 2-Oxoglutarate + NADH + H+ (R11768, EC 1.2.1.-). Catalysed by alpha-ketoglutaric semialdehyde dehydrogenase: LRS13_09220.
* D-Ribulose 5-phosphate <=> D-Xylulose 5-phosphate (R01529, EC 5.1.3.1). Catalysed by ribulose-phosphate 3-epimerase: rpe (LRS13_15340).
* D-Ribulose 1-phosphate <=> Glycerone phosphate + Glycolaldehyde (R12696, EC 4.1.2.17). Catalysed by L-fuculose-phosphate aldolase: LRS13_15390.

The pathway described above: Pentose and glucuronate interconversions - Svornostia abyssi
KEGG pathway pbaj00040
Class: Metabolism > Carbohydrate metabolism
